O-Antigen repeat unit biosynthesis - Vibrio alginolyticus
KEGG pathway vag00542
Organism: Vibrio alginolyticus (Prokaryotes > Bacteria > other Gammaproteobacteria > Vibrio)
Genes are placed on KEGG's reference pathway by orthology. The organism may not use every step.
Class: Metabolism > Glycan biosynthesis and metabolism

[Genes]
- N646_2417: hypothetical protein [K02851; EC 2.7.8.33, 2.7.8.35]
